Urea cycle in Mus spicilegus

Class: Nitrogen metabolism. Proteins placed by automatic annotation (unreviewed entries).

Sub-pathway: L-citrulline from L-ornithine and carbamoyl phosphate
Step 1 of 1: ornithine carbamoyltransferase (EC 2.1.3.3). Genes: ENSMSIG00000026994.1 (A0A8C6I7F4)
  carbamoyl phosphate + L-ornithine = L-citrulline + phosphate + H(+) [RHEA:19513]

Sub-pathway: (N(omega)-L-arginino)succinate from L-aspartate and L-citrulline
Step 1 of 1: argininosuccinate synthase (EC 6.3.4.5). Genes: ENSMSIG00000019909.1 (A0A8C6MYZ3)
  L-citrulline + L-aspartate + ATP = 2-(N(omega)-L-arginino)succinate + AMP + diphosphate + H(+) [RHEA:10932]

Sub-pathway: L-arginine and fumarate from (N(omega)-L-arginino)succinate
Step 1 of 1: argininosuccinate lyase (EC 4.3.2.1). Genes: ENSMSIG00000021167.1 (A0A8C6HP29)
  2-(N(omega)-L-arginino)succinate = fumarate + L-arginine [RHEA:24020]

Sub-pathway: L-ornithine and urea from L-arginine
Step 1 of 1: arginase (EC 3.5.3.1). Genes: ENSMSIG00000015219.1 (A0A8C6H8U6), ENSMSIG00000017086.1 (A0A8C6HFM4)
  L-arginine + H2O = urea + L-ornithine [RHEA:20569]
